Adenosylcobalamin biosynthesis in Terrisporobacter othiniensis

Class: Cofactor biosynthesis. Proteins placed by automatic annotation (unreviewed entries).

Sub-pathway: cob(II)yrinate a,c-diamide from sirohydrochlorin (anaerobic route)
Step 6 of 10: cobalt-precorrin-5B (C(1))-methyltransferase (EC 2.1.1.195). Genes: cbiD (QX51_00325, A0A0B3W904)
  Co-precorrin-5B + S-adenosyl-L-methionine = Co-precorrin-6A + S-adenosyl-L-homocysteine [RHEA:26285]
Step 10 of 10: cobyrinate a,c-diamide synthase (glutamine-hydrolyzing) (EC 6.3.5.11). Genes: cbiA (QX51_00300, A0A0B3W8Z9)
  cob(II)yrinate + 2 L-glutamine + 2 ATP + 2 H2O = cob(II)yrinate a,c diamide + 2 L-glutamate + 2 ADP + 2 phosphate + 2 H(+) [RHEA:26289]

Sub-pathway: adenosylcobalamin from cob(II)yrinate a,c-diamide
Step 2 of 7: corrinoid adenosyltransferase (EC 2.5.1.17). Genes: QX51_00970 (A0A0B3WVY6)
  2 cob(II)alamin + reduced [electron-transfer flavoprotein] + 2 ATP = 2 adenosylcob(III)alamin + 2 triphosphate + oxidized [electron-transfer flavoprotein] + 3 H(+) [RHEA:28671]
  2 cob(II)yrinate a,c diamide + reduced [electron-transfer flavoprotein] + 2 ATP = 2 adenosylcob(III)yrinate a,c-diamide + 2 triphosphate + oxidized [electron-transfer flavoprotein] + 3 H(+) [RHEA:11528]
Step 5 of 7: adenosylcobinamide-phosphate guanylyltransferase (EC 2.7.7.62); adenosylcobinamide kinase (EC 2.7.1.156). Genes: QX51_13530 (A0A0B3VV17)
  adenosylcob(III)inamide phosphate + GTP + H(+) = adenosylcob(III)inamide-GDP + diphosphate [RHEA:22712]
  adenosylcob(III)inamide + GTP = adenosylcob(III)inamide phosphate + GDP + H(+) [RHEA:15765]
  adenosylcob(III)inamide + ATP = adenosylcob(III)inamide phosphate + ADP + H(+) [RHEA:15769]
Step 7 of 7: adenosylcobinamide-GDP ribazoletransferase (EC 2.7.8.26). Genes: cobS (QX51_13525, A0A0B3VUE3)
  alpha-ribazole + adenosylcob(III)inamide-GDP = adenosylcob(III)alamin + GMP + H(+) [RHEA:16049]
  alpha-ribazole 5'-phosphate + adenosylcob(III)inamide-GDP = adenosylcob(III)alamin 5'-phosphate + GMP + H(+) [RHEA:23560]

Not placed at a step:
Other members. Genes: cobQ (QX51_00295, A0A0B3VQ02), cbiC (QX51_00320, A0A0B3VQ07), cbiH (QX51_00350, A0A0B3VQ09), QX51_00335 (A0A0B3W138), QX51_00365 (A0A0B3W141), cbiF (QX51_00340, A0A0B3W150), cbiM (QX51_00275, A0A0B3W1G5), cobD (QX51_00305, A0A0B3W1G9), QX51_00330 (A0A0B3W1H2), cbiN (QX51_00280, A0A0B3W1I6), QX51_00355 (A0A0B3W908)
